MapMan bin: Cell wall organisation > pectin > rhamnogalacturonan II > biosynthesis > 2-keto-3-deoxymanno-octulosonic acid (KDO) biosynthesis > KDO-8-phosphate synthase
Species: Erigeron canadensis
Database: MapMan bin assignment (PLAZA 5.0)
Identifier: 21.3.3.1.2.2
Parent bin: Cell wall organisation > pectin > rhamnogalacturonan II > biosynthesis > 2-keto-3-deoxymanno-octulosonic acid (KDO) biosynthesis

Genes assigned to this bin (1):
- ECA238G3087
